Pathway: Porphyrin metabolism - Zhongshania aliphaticivorans
KEGG pathway zal00860
Organism: Zhongshania aliphaticivorans (Prokaryotes > Bacteria > other Gammaproteobacteria > Zhongshania)
Projected from a reference pathway through KEGG orthologs, so not all of it need apply to this organism.
Only part of this genome's gene assignments is listed here.
Class: Metabolism > Metabolism of cofactors and vitamins

Cobalamin biosynthesis, cobyrinate a,c-diamide => cobalamin (module M00122, complete in this genome)
1) Cob(II)yrinate a,c diamide => Adenosyl cobyrinate a,c diamide. 2 ATP + 2 Cob(II)yrinate a,c diamide + [Reduced NADPH---hemoprotein reductase] <=> 2 Triphosphate + 2 Adenosyl cobyrinate a,c diamide + [Oxidized NADPH---hemoprotein reductase] (R12184, EC 2.5.1.17). Catalysed by cob(I)alamin adenosyltransferase: AZF00_14450; cob(I)alamin adenosyltransferase: AZF00_14390.
2) Adenosyl cobyrinate a,c diamide => Adenosyl cobyrinate hexaamide. Adenosyl cobyrinate a,c diamide + 4 L-Glutamine + 4 ATP + 4 H2O <=> Adenosyl cobyrinate hexaamide + 4 L-Glutamate + 4 Orthophosphate + 4 ADP (R05225, EC 6.3.5.10). Catalysed by adenosylcobyric acid synthase: AZF00_14415.
3) Adenosyl cobyrinate hexaamide => Adenosyl cobinamide. ATP + Adenosyl cobyrinate hexaamide + (R)-1-Aminopropan-2-ol <=> ADP + Orthophosphate + Adenosyl cobinamide (R07302, EC 6.3.1.10). Catalysed by adenosylcobinamide-phosphate synthase: AZF00_11085.
4) Adenosyl cobinamide => Adenosyl cobinamide phosphate. Adenosyl cobinamide + ATP <=> Adenosyl cobinamide phosphate + ADP (R05221, EC 2.7.1.156). Catalysed by adenosylcobinamide kinase / adenosylcobinamide-phosphate guanylyltransferase: AZF00_14445. Alternatively: Adenosyl cobinamide + GTP <=> Adenosyl cobinamide phosphate + GDP (R06558, EC 2.7.1.156). Catalysed by adenosylcobinamide kinase / adenosylcobinamide-phosphate guanylyltransferase: AZF00_14445.
  Alternative to steps 3-4: Adenosyl cobyrinate hexaamide => Adenosyl cobinamide phosphate. Adenosyl cobyrinate hexaamide + D-1-Aminopropan-2-ol O-phosphate + ATP <=> Adenosyl cobinamide phosphate + ADP + Orthophosphate (R06529, EC 6.3.1.10). Catalysed by adenosylcobinamide-phosphate synthase: AZF00_11085.
5) Adenosyl cobinamide phosphate => Adenosine-GDP-cobinamide. Adenosyl cobinamide phosphate + GTP <=> Adenosine-GDP-cobinamide + Diphosphate (R05222, EC 2.7.7.62). Catalysed by adenosylcobinamide kinase / adenosylcobinamide-phosphate guanylyltransferase: AZF00_14445.
6) New starting compound: Dimethylbenzimidazole => N1-(5-Phospho-alpha-D-ribosyl)-5,6-dimethylbenzimidazole. Nicotinate D-ribonucleotide + Dimethylbenzimidazole <=> Nicotinate + N1-(5-Phospho-alpha-D-ribosyl)-5,6-dimethylbenzimidazole + H+ (R04148, EC 2.4.2.21). Catalysed by nicotinate-nucleotide--dimethylbenzimidazole phosphoribosyltransferase: AZF00_14440.
7) N1-(5-Phospho-alpha-D-ribosyl)-5,6-dimethylbenzimidazole => alpha-Ribazole. N1-(5-Phospho-alpha-D-ribosyl)-5,6-dimethylbenzimidazole + H2O <=> alpha-Ribazole + Orthophosphate (R04594, EC 3.1.3.73). Catalysed by alpha-ribazole phosphatase: AZF00_14435.
8) Adenosine-GDP-cobinamide + alpha-Ribazole => Cobamide coenzyme. Cobamide coenzyme + GMP <=> Adenosine-GDP-cobinamide + alpha-Ribazole (R05223, EC 2.7.8.26). Catalysed by adenosylcobinamide-GDP ribazoletransferase: AZF00_00495.

Heme biosynthesis, plants and bacteria, glutamate => heme (module M00121, complete in this genome)
1) L-Glutamate => L-Glutamyl-tRNA(Glu). tRNA(Glu) + L-Glutamate + ATP <=> L-Glutamyl-tRNA(Glu) + Diphosphate + AMP (R05578, EC 6.1.1.17). Catalysed by glutamyl-tRNA synthetase: AZF00_07665.
2) L-Glutamyl-tRNA(Glu) => (S)-4-Amino-5-oxopentanoate. L-Glutamyl-tRNA(Glu) + NADPH + H+ <=> (S)-4-Amino-5-oxopentanoate + tRNA(Glu) + NADP+ (R04109, EC 1.2.1.70). Catalysed by glutamyl-tRNA reductase: AZF00_14880.
3) (S)-4-Amino-5-oxopentanoate => 5-Aminolevulinate. 5-Aminolevulinate <=> (S)-4-Amino-5-oxopentanoate (R02272, EC 5.4.3.8). Catalysed by glutamate-1-semialdehyde 2,1-aminomutase: AZF00_01970.
4) 5-Aminolevulinate => Porphobilinogen. 2 5-Aminolevulinate <=> Porphobilinogen + 2 H2O (R00036, EC 4.2.1.24). Catalysed by porphobilinogen synthase: AZF00_01965.
5) Porphobilinogen => Hydroxymethylbilane. 4 Porphobilinogen + H2O <=> Hydroxymethylbilane + 4 Ammonia (R00084, EC 2.5.1.61). Catalysed by hydroxymethylbilane synthase: AZF00_17505.
6) Hydroxymethylbilane => Uroporphyrinogen III. Hydroxymethylbilane <=> Uroporphyrinogen III + H2O (R03165, EC 4.2.1.75). Catalysed by uroporphyrinogen-III synthase: AZF00_17500.
7) Uroporphyrinogen III => Coproporphyrinogen III. Uroporphyrinogen III <=> Coproporphyrinogen III + 4 CO2 (R03197, EC 4.1.1.37). Catalysed by uroporphyrinogen decarboxylase: hemE (AZF00_04320).
8) Coproporphyrinogen III => Protoporphyrinogen IX. Coproporphyrinogen III + Oxygen <=> Protoporphyrinogen IX + 2 CO2 + 2 H2O (R03220, EC 1.3.3.3). Catalysed by coproporphyrinogen III oxidase: AZF00_00010.
9) Protoporphyrinogen IX => Protoporphyrin. Reaction R03222 or R09489 or R12605.
10) Protoporphyrin => Heme. Protoporphyrin + Fe2+ <=> Heme + 2 H+ (R00310, EC 4.98.1.1). Catalysed by protoporphyrin/coproporphyrin ferrochelatase: hemH (AZF00_07245).

Siroheme biosynthesis, glutamyl-tRNA => siroheme (module M00846, complete in this genome)
1) L-Glutamyl-tRNA(Glu) => (S)-4-Amino-5-oxopentanoate. Reaction R04109 (AZF00_14880), as in step 2 of module M00121.
2) (S)-4-Amino-5-oxopentanoate => 5-Aminolevulinate. Reaction R02272 (AZF00_01970), as in step 3 of module M00121.
3) 5-Aminolevulinate => Porphobilinogen. Reaction R00036 (AZF00_01965), as in step 4 of module M00121.
4) Porphobilinogen => Hydroxymethylbilane. Reaction R00084 (AZF00_17505), as in step 5 of module M00121.
5) Hydroxymethylbilane => Uroporphyrinogen III. Reaction R03165 (AZF00_17500), as in step 6 of module M00121.
6) Uroporphyrinogen III => Precorrin 2. 2 S-Adenosyl-L-methionine + Uroporphyrinogen III <=> 2 S-Adenosyl-L-homocysteine + Precorrin 2 (R03194, EC 2.1.1.107). Catalysed by uroporphyrin-III C-methyltransferase / precorrin-2 dehydrogenase / sirohydrochlorin ferrochelatase: AZF00_08375; uroporphyrin-III C-methyltransferase: AZF00_17495.
7) Precorrin 2 => Sirohydrochlorin. Precorrin 2 + NAD+ <=> Sirohydrochlorin + NADH + H+ (R03947, EC 1.3.1.76). Catalysed by uroporphyrin-III C-methyltransferase / precorrin-2 dehydrogenase / sirohydrochlorin ferrochelatase: AZF00_08375.
8) Sirohydrochlorin => Siroheme. Siroheme + 2 H+ <=> Fe2+ + Sirohydrochlorin (R02864, EC 4.99.1.4). Catalysed by uroporphyrin-III C-methyltransferase / precorrin-2 dehydrogenase / sirohydrochlorin ferrochelatase: AZF00_08375.

Cobalamin biosynthesis, anaerobic, uroporphyrinogen III => sirohydrochlorin => cobyrinate a,c-diamide (module M00924, partly present)
1) Uroporphyrinogen III => Precorrin 2. Reaction R03194 (AZF00_08375, AZF00_17495), as in step 6 of module M00846.
2) Precorrin 2 => Sirohydrochlorin. Reaction R03947 (AZF00_08375), as in step 7 of module M00846.
3) Sirohydrochlorin => Cobalt-sirohydrochlorin. Sirohydrochlorin + Cobalt ion <=> Cobalt-sirohydrochlorin + 2 H+ (R05807, EC 4.99.1.3). Catalysed by sirohydrochlorin cobaltochelatase: AZF00_05460.
4) Cobalt-sirohydrochlorin => Cobalt-factor III. Cobalt-sirohydrochlorin + S-Adenosyl-L-methionine <=> Cobalt-factor III + S-Adenosyl-L-homocysteine (R05808, EC 2.1.1.151). Catalysed by precorrin-2/cobalt-factor-2 C20-methyltransferase: AZF00_05440.
5) Cobalt-factor III => Cobalt-precorrin 4. S-Adenosyl-L-methionine + Cobalt-factor III + Reduced acceptor <=> S-Adenosyl-L-homocysteine + Cobalt-precorrin 4 + Acceptor (R11580, EC 2.1.1.272). Catalysed by precorrin-3B C17-methyltransferase / cobalt-factor III methyltransferase: AZF00_05450.
6) Cobalt-precorrin 4 => Cobalt-precorrin 5A. Cobalt-precorrin 4 + S-Adenosyl-L-methionine <=> Cobalt-precorrin 5A + S-Adenosyl-L-homocysteine (R05810, EC 2.1.1.271). Catalysed by precorrin-4/cobalt-precorrin-4 C11-methyltransferase: AZF00_05455.
7) Cobalt-precorrin 5A => Cobalt-precorrin 5B. Cobalt-precorrin 5A + H2O <=> Cobalt-precorrin 5B + Acetaldehyde (R07772, EC 3.7.1.12). Catalysed by cobalt-precorrin 5A hydrolase: AZF00_05445.
8) Cobalt-precorrin 5B => Cobalt-precorrin 6. Cobalt-precorrin 5B + S-Adenosyl-L-methionine <=> Cobalt-precorrin 6 + S-Adenosyl-L-homocysteine (R07773, EC 2.1.1.195). Catalysed by cobalt-precorrin-5B (C1)-methyltransferase: AZF00_05420.
9) Cobalt-precorrin 6 => Cobalt-dihydro-precorrin 6. Cobalt-precorrin 6 + NADH + H+ <=> Cobalt-dihydro-precorrin 6 + NAD+ (R05812, EC 1.3.1.106). Catalysed by precorrin-6A/cobalt-precorrin-6A reductase: AZF00_05425.
10) Cobalt-dihydro-precorrin 6 => Cobalt-precorrin 7. Cobalt-dihydro-precorrin 6 + S-Adenosyl-L-methionine <=> Cobalt-precorrin 7 + S-Adenosyl-L-homocysteine + CO2 (R07774, EC 2.1.1.196). Catalysed by precorrin-6B C5,15-methyltransferase / cobalt-precorrin-6B C5,C15-methyltransferase: AZF00_05435.
11) Cobalt-precorrin 7 => Cobalt-precorrin 8. Cobalt-precorrin 7 + S-Adenosyl-L-methionine <=> Cobalt-precorrin 8 + S-Adenosyl-L-homocysteine (R07775, EC 2.1.1.289). Catalysed by precorrin-6B C5,15-methyltransferase / cobalt-precorrin-6B C5,C15-methyltransferase: AZF00_05435.
12) Cobalt-precorrin 8 <=> Cobyrinate (R05814, EC 5.4.99.60). Catalysed by precorrin-8X/cobalt-precorrin-8 methylmutase: AZF00_05430.
13) Cobyrinate => Cob(II)yrinate a,c diamide. Cobyrinate + 2 L-Glutamine + 2 ATP + 2 H2O <=> Cob(II)yrinate a,c diamide + 2 L-Glutamate + 2 ADP + 2 Orthophosphate (R05815, EC 6.3.5.11). Catalysed by cobyrinic acid a,c-diamide synthase: AZF00_05410.

Cobalamin biosynthesis, aerobic, uroporphyrinogen III => precorrin 2 => cobyrinate a,c-diamide (module M00925, partly present)
1) Uroporphyrinogen III => Precorrin 2. Reaction R03194 (AZF00_08375, AZF00_17495), as in step 6 of module M00846.
2) Precorrin 2 => Precorrin 3A. S-Adenosyl-L-methionine + Precorrin 2 <=> S-Adenosyl-L-homocysteine + Precorrin 3A + H+ (R03948, EC 2.1.1.130). Catalysed by precorrin-2/cobalt-factor-2 C20-methyltransferase: AZF00_05440.
3) Precorrin 3A => Precorrin 3B. Reaction R05217.
4) Precorrin 3B => Precorrin 4. S-Adenosyl-L-methionine + Precorrin 3B <=> S-Adenosyl-L-homocysteine + Precorrin 4 (R05180, EC 2.1.1.131). Catalysed by precorrin-3B C17-methyltransferase / cobalt-factor III methyltransferase: AZF00_05450.
5) Precorrin 4 => Precorrin 5. S-Adenosyl-L-methionine + Precorrin 4 <=> S-Adenosyl-L-homocysteine + Precorrin 5 (R05181, EC 2.1.1.133). Catalysed by precorrin-4/cobalt-precorrin-4 C11-methyltransferase: AZF00_05455.
6) Precorrin 5 => Precorrin 6X. Reaction R05219.
7) Precorrin 6X => Precorrin 6Y. Precorrin 6Y + NADP+ <=> Precorrin 6X + NADPH + H+ (R05150, EC 1.3.1.54). Catalysed by precorrin-6A/cobalt-precorrin-6A reductase: AZF00_05425.
8) Precorrin 6Y => Precorrin 8X. 2 S-Adenosyl-L-methionine + Precorrin 6Y <=> 2 S-Adenosyl-L-homocysteine + Precorrin 8X + CO2 (R05149, EC 2.1.1.132). Catalysed by precorrin-6B C5,15-methyltransferase / cobalt-precorrin-6B C5,C15-methyltransferase: AZF00_05435.
9) Precorrin 8X <=> Hydrogenobyrinate (R05177, EC 5.4.99.61). Catalysed by precorrin-8X/cobalt-precorrin-8 methylmutase: AZF00_05430.
10) Hydrogenobyrinate => Hydrogenobyrinate a,c diamide. Hydrogenobyrinate + 2 L-Glutamine + 2 ATP + 2 H2O <=> Hydrogenobyrinate a,c diamide + 2 Orthophosphate + 2 L-Glutamate + 2 ADP (R05224, EC 6.3.5.9). Catalysed by cobyrinic acid a,c-diamide synthase: AZF00_05410.
11) Hydrogenobyrinate a,c diamide => Cob(II)yrinate a,c diamide. Hydrogenobyrinate a,c diamide + Cobalt ion + ATP + H2O <=> Cob(II)yrinate a,c diamide + Orthophosphate + ADP + H+ (R05227, EC 6.6.1.2). Catalysed by cobaltochelatase CobN: AZF00_11795.

Further reactions
  Coproporphyrin III => Fe-coproporphyrin III. Fe-coproporphyrin III + 2 H+ <=> Coproporphyrin III + Fe2+ (R11329, EC 4.99.1.9). Catalysed by protoporphyrin/coproporphyrin ferrochelatase: hemH.
  Cob(I)yrinate a,c diamide => Adenosyl cobyrinate a,c diamide. Cob(I)yrinate a,c diamide + ATP <=> Adenosyl cobyrinate a,c diamide + Triphosphate (R05220, EC 2.5.1.17). Catalysed by cob(I)alamin adenosyltransferase: AZF00_14450; cob(I)alamin adenosyltransferase: AZF00_14390.
  Uroporphyrinogen I => Coproporphyrinogen I. Uroporphyrinogen I <=> Coproporphyrinogen I + 4 CO2 (R04972, EC 4.1.1.37). Catalysed by uroporphyrinogen decarboxylase: hemE.
  Fe2+ => Fe3+. Oxygen + 4 Fe2+ + 4 H+ <=> 4 Fe3+ + 2 H2O (R00078, EC 1.16.3.1). Catalysed by bacterioferritin: AZF00_15450.
  Heme => Heme O. Heme + H2O + trans,trans-Farnesyl diphosphate <=> Heme O + Diphosphate (R07411, EC 2.5.1.141). Catalysed by heme o synthase: AZF00_00130.
  Heme O => Heme A. Heme O + H2O + 2 Acceptor <=> Heme A + 2 Reduced acceptor (R07412, EC 1.17.99.9). Catalysed by heme a synthase: AZF00_00125.
  Cob(I)alamin => Cobamide coenzyme. ATP + Cob(I)alamin <=> Triphosphate + Cobamide coenzyme (R01492, EC 2.5.1.17). Catalysed by cob(I)alamin adenosyltransferase: AZF00_14450; cob(I)alamin adenosyltransferase: AZF00_14390.
  Cobinamide => Adenosyl cobinamide. ATP + Cobinamide <=> Triphosphate + Adenosyl cobinamide (R07268, EC 2.5.1.17). Catalysed by cob(I)alamin adenosyltransferase: AZF00_14450; cob(I)alamin adenosyltransferase: AZF00_14390.

Modules complete in this genome
  Heme biosynthesis, plants and bacteria, glutamate => heme (M00121)
  Cobalamin biosynthesis, cobyrinate a,c-diamide => cobalamin (M00122)
  Siroheme biosynthesis, glutamyl-tRNA => siroheme (M00846)
